One subsystem of ccrgem Chondrus 1.3, a genome-scale metabolic model of Chondrus crispus: 7 reactions and 17 genes.

reaction | equation | compartment | EC | gene rule | PMID
2-Phospho-D-glycerate 2,3-phosphomutase | 2-phospho-D-glycerate <=> 3-phospho-D-glycerate | cytosol | - | (CHC_T00001519001_1) or (CHC_T00004201001_1) or (CHC_T00007707001_1) or (CHC_T00000449001_1) or (CHC_T00001241001_1) or (CHC_T00004490001_1) | -
enolase | 2-phospho-D-glycerate <=> phosphoenolpyruvate + H2O | cytosol | - | (CHC_T00008696001_1) or (CHC_T00009127001_1) or (CHC_T00009127001) or (CHC_T00008696001) or (CHC_T00008490001) | -
PEP carboxylase | hydrogencarbonate + phosphoenolpyruvate => phosphate + oxaloacetate | cytosol | - | CHC_T00008437001_1 | -
Citrate oxaloacetate-lyase ((pro-3S)-CH2COO- -> acetyl-CoA) | H2O + acetyl-CoA + oxaloacetate => citrate + CoA + H+ | cytosol | - | CHC_T00007817001_1 | -
Aconitate hydratase, mitochondrial | citrate <=> H2O + cis-aconitate | cytosol | - | (CHC_T00008781001_1) or (CHC_T00009087001_1) or (CHC_T00008781001) | -
cis-aconitate hydratase | H2O + cis-aconitate <=> D-threo-isocitrate | cytosol | - | (CHC_T00008781001_1) or (CHC_T00009087001_1) or (CHC_T00008781001) | -
IDH (ambiguous) | NADP+ + D-threo-isocitrate <=> NADPH + 2-oxoglutarate + CO2 | cytosol | - | CHC_T00009580001_1 | -

Genes: CHC_T00008781001_1, CHC_T00009087001_1, CHC_T00008781001, CHC_T00001519001_1, CHC_T00004201001_1, CHC_T00007707001_1, CHC_T00000449001_1, CHC_T00001241001_1, CHC_T00004490001_1, CHC_T00008696001_1, CHC_T00009127001_1, CHC_T00009127001, CHC_T00008696001, CHC_T00008490001, CHC_T00009580001_1, CHC_T00008437001_1, CHC_T00007817001_1

Subsystem: ethylene biosynthesis V (engineered)